EMBL GEMs Bacillus abyssalis DSM 25875: Glyoxylate and dicarboxylate metabolism
Organism: Bacillus abyssalis DSM 25875
4 reactions and 8 genes.
The model file names no subsystems; reactions are grouped by the subsystem or pathway that their identifiers have in BiGG, VMH, KEGG or MetaCyc, so a group may be only a fragment of its pathway.

1. Glycolate oxidase, EC 1.1.3.15
   Glycolate + O2 => Glyoxylate + Hydrogen peroxide  (cytosol)
   Genes: WP_078409191.1 or WP_078410090.1 or (WP_078409190.1 and WP_078410876.1 and WP_078414786.1)

2. Glyoxylate oxidase
   Glyoxylate + H2O + NAD+ => 2 H+ + NADH + Oxalate  (cytosol)
   Genes: WP_078412261.1 or WP_078412862.1

3. Serine-glyoxilate aminotransferase, EC 2.6.1.45
   Glyoxylate + L-Serine <=> Glycine + Hydroxypyruvate  (cytosol)

4. Glycine oxidase, EC 1.4.3.19, 1.4.3.3
   Glycine + H2O + O2 => Glyoxylate + Hydrogen peroxide + Ammonium  (cytosol)
   Genes: WP_078408531.1

Genes: WP_078412261.1, WP_078412862.1, WP_078409191.1, WP_078410090.1, WP_078409190.1, WP_078410876.1, WP_078414786.1, WP_078408531.1